Organism: Acer truncatum
Source: MapMan bin assignment (PLAZA 5.0)

NAD-dependent (2):
Atru.chr11.2236, Atru.chr9.1021

NADP-dependent (1):
Atru.chr7.65

MapMan bin: Cellular respiration > glycolysis > cytosolic glycolysis > glyceraldehyde 3-phosphate dehydrogenase activities
Identifier: 2.1.1.4
Parent bin: Cellular respiration > glycolysis > cytosolic glycolysis
Child terms with annotated genes: Cellular respiration > glycolysis > cytosolic glycolysis > glyceraldehyde 3-phosphate dehydrogenase activities > NAD-dependent glyceraldehyde 3-phosphate dehydrogenase (2); Cellular respiration > glycolysis > cytosolic glycolysis > glyceraldehyde 3-phosphate dehydrogenase activities > NADP-dependent glyceraldehyde 3-phosphate dehydrogenase (1)
